Organism: Qipengyuania oceanensis. Proteins placed by automatic annotation (unreviewed entries).

Sub-pathway: L-tryptophan from chorismate
Step 1 of 5: anthranilate synthase (EC 4.1.3.27). Genes: trpE (GRI48_01900, A0A844YFD7)
  chorismate + L-glutamine = anthranilate + pyruvate + L-glutamate + H(+) [RHEA:21732]
Step 2 of 5: anthranilate phosphoribosyltransferase (EC 2.4.2.18). Genes: trpD (GRI48_01920, A0A844YFB8)
  N-(5-phospho-beta-D-ribosyl)anthranilate + diphosphate = 5-phospho-alpha-D-ribose 1-diphosphate + anthranilate [RHEA:11768]
Step 3 of 5: phosphoribosylanthranilate isomerase (EC 5.3.1.24). Genes: trpF (GRI48_02885, A0A844YF19)
  N-(5-phospho-beta-D-ribosyl)anthranilate = 1-(2-carboxyphenylamino)-1-deoxy-D-ribulose 5-phosphate [RHEA:21540]
Step 4 of 5: indole-3-glycerol-phosphate synthase (EC 4.1.1.48). Genes: trpC (GRI48_01925, A0A844YEH6)
  1-(2-carboxyphenylamino)-1-deoxy-D-ribulose 5-phosphate + H(+) = (1S,2R)-1-C-(indol-3-yl)glycerol 3-phosphate + CO2 + H2O [RHEA:23476]
Step 5 of 5: tryptophan synthase (EC 4.2.1.20). Genes: trpB (GRI48_02890, A0A844YBQ5), trpA (GRI48_02895, A0A844YCN6)
  (1S,2R)-1-C-(indol-3-yl)glycerol 3-phosphate + L-serine = D-glyceraldehyde 3-phosphate + L-tryptophan + H2O [RHEA:10532]

Pathway: L-tryptophan biosynthesis (amino-acid biosynthesis) in Qipengyuania oceanensis.
